SSU72
Organism: Homo sapiens
Modification: phosphorylation
Evidence: text mining, prediction, high-throughput screens or automatic expansion of pathway diagrams; not curated as such by hand; the effect may be indirect
Protein name: RNA polymerase II subunit A C-terminal domain phosphatase SSU72

Proteins and sites reported downstream:
GTF2H1: Ser5 [REACH; PMID 34987641]